Guanine degradation in Callaeas wilsoni

Class: Purine metabolism. Proteins placed by automatic annotation (unreviewed entries).

Sub-pathway: xanthine from guanine
Step 1 of 1: guanine deaminase (EC 3.5.4.3). Genes: Gda (CALWIL_R00362, A0A7L4L671)
  guanine + H2O + H(+) = xanthine + NH4(+) [RHEA:14665]
